Protein glycosylation in Simocephalus serrulatus

Class: Protein modification. Proteins placed by automatic annotation (unreviewed entries).

Member: alpha-1,3-mannosyl-glycoprotein 2-beta-N-acetylglucosaminyltransferase (EC 2.4.1.101). Genes: EOG090X06K9 (A0A4Y7NLW0)
  N(4)-(alpha-D-Man-(1->3)-[alpha-D-Man-(1->3)-[alpha-D-Man-(1->6)]-alpha-D-Man-(1->6)]-beta-D-Man-(1->4)-beta-D-GlcNAc-(1->4)-beta-D-GlcNAc)-L-asparaginyl-[protein] (N-glucan mannose isomer 5A1,2) + UDP-N-acetyl-alpha-D-glucosamine = N(4)-{beta-D-GlcNAc-(1->2)-alpha-D-Man-(1->3)-[alpha-D-Man-(1->3)-[alpha-D-Man-(1->6)]-alpha-D-Man-(1->6)]-beta-D-Man-(1->4)-beta-D-GlcNAc-(1->4)-beta-D-GlcNAc}-L-asparaginyl-[protein] + UDP + H(+) [RHEA:11456]
Member: UDP-N-acetylglucosamine--dolichyl-phosphate N-acetylglucosaminephosphotransferase (EC 2.7.8.15). Genes: EOG090X07N9 (A0A4Y7NM11)
  a di-trans,poly-cis-dolichyl phosphate + UDP-N-acetyl-alpha-D-glucosamine = an N-acetyl-alpha-D-glucosaminyl-diphospho-di-trans,poly-cis-dolichol + UMP [RHEA:13289]
Member: dolichyl-phosphate beta-D-mannosyltransferase (EC 2.4.1.83). Genes: EOG090X0B9X (A0A4Y7NME9)
  a di-trans,poly-cis-dolichyl phosphate + GDP-alpha-D-mannose = a di-trans,poly-cis-dolichyl beta-D-mannosyl phosphate + GDP [RHEA:21184]
Member: GDP-Man:Man2GlcNAc2-PP-dolichol alpha-1,6-mannosyltransferase (EC 2.4.1.257); GDP-Man:Man1GlcNAc2-PP-dolichol alpha-1,3-mannosyltransferase (EC 2.4.1.132). Genes: EOG090X069M (A0A4Y7NLV2)
  an alpha-D-Man-(1->3)-beta-D-Man-(1->4)-beta-D-GlcNAc-(1->4)-alpha-D-GlcNAc-diphospho-di-trans,poly-cis-dolichol + GDP-alpha-D-mannose = an alpha-D-Man-(1->3)-[alpha-D-Man-(1->6)]-beta-D-Man-(1->4)-beta-D-GlcNAc-(1->4)-alpha-D-GlcNAc-diphospho-di-trans,poly-cis-dolichol + GDP + H(+) [RHEA:29519]
  a beta-D-Man-(1->4)-beta-D-GlcNAc-(1->4)-alpha-D-GlcNAc-diphospho-di-trans,poly-cis-dolichol + GDP-alpha-D-mannose = an alpha-D-Man-(1->3)-beta-D-Man-(1->4)-beta-D-GlcNAc-(1->4)-alpha-D-GlcNAc-diphospho-di-trans,poly-cis-dolichol + GDP + H(+) [RHEA:29515]
Member: dolichyl-P-Man:Man7GlcNAc2-PP-dolichol alpha-1,6-mannosyltransferase (EC 2.4.1.260). Genes: EOG090X04MD (A0A4Y7NPZ5)
  an alpha-D-Man-(1->2)-alpha-D-Man-(1->2)-alpha-D-Man-(1->3)-[alpha-D-Man-(1->2)-alpha-D-Man-(1->3)-alpha-D-Man-(1->6)]-beta-D-Man-(1->4)-beta-D-GlcNAc-(1->4)-alpha-D-GlcNAc-diphospho-di-trans,poly-cis-dolichol + a di-trans,poly-cis-dolichyl beta-D-mannosyl phosphate = an alpha-D-Man-(1->2)-alpha-D-Man-(1->2)-alpha-D-Man-(1->3)-[alpha-D-Man-(1->2)-alpha-D-Man-(1->3)-[alpha-D-Man-(1->6)]-alpha-D-Man-(1->6)]-beta-D-Man-(1->4)-beta-D-GlcNAc-(1->4)-alpha-D-GlcNAc-diphospho-di-trans,poly-cis-dolichol + a di-trans,poly-cis-dolichyl phosphate + H(+) [RHEA:29535]
Member: peptide-O-fucosyltransferase (EC 2.4.1.221). Genes: EOG090X02RM (A0A4Y7NLJ1)
  L-threonyl-[protein] + GDP-beta-L-fucose = 3-O-(alpha-L-fucosyl)-L-threonyl-[protein] + GDP + H(+) [RHEA:70491]
  L-seryl-[protein] + GDP-beta-L-fucose = 3-O-(alpha-L-fucosyl)-L-seryl-[protein] + GDP + H(+) [RHEA:63644]
Other members. Genes: EOG090X0KAT (A0A4Y7NPG6)
